A KEGG organism pathway
Organism: Pengzhenrongella sicca (Prokaryotes > Bacteria > Actinomycetota > Pengzhenrongella)
Projected from a reference pathway through KEGG orthologs, so not all of it need apply to this organism.

[Reactions]
L-Glutamate => L-Glutamyl 5-phosphate. ATP + L-Glutamate <=> ADP + L-Glutamyl 5-phosphate (R00239, EC 2.7.2.11). Catalysed by glutamate 5-kinase: J4E96_14930.
L-Glutamyl 5-phosphate => L-Glutamate 5-semialdehyde. L-Glutamate 5-semialdehyde + Orthophosphate + NADP+ <=> L-Glutamyl 5-phosphate + NADPH + H+ (R03313, EC 1.2.1.41). Catalysed by glutamate-5-semialdehyde dehydrogenase: J4E96_14920.

This pathway is Carbapenem biosynthesis - Pengzhenrongella sicca.
KEGG pathway psic00332
Class: Metabolism > Biosynthesis of other secondary metabolites
